Clusters of the STRING functional association network
Organism: Zea mays

Mixed, incl. CXC domain, and Polycomb protein, VEFS-Box: A0A1D6I1P6, A0A1D6IXA2, A0A1D6JNW1, EZ3, EZ1, FIE1
Mixed, incl. CXC domain, and Polycomb protein, VEFS-Box: A0A1D6K0B2, A0A1D6KJ56, Gpm623, A0A1D6PC15, A0A1D6PJW6, FIE2
Mixed, incl. Set1C/COMPASS complex, and N-glycan antennae elongation in the medial/trans-Golgi: A0A096SER1, A0A1D6EPI9, Pco061382, A0A1D6F6X7, A0A1D6F7Y7, A0A1D6FGS6, A0A1D6G0P9, A0A1D6HR75, A0A1D6I0U5, A0A1D6I3R9, LOC103632934, LOC103642258, A0A1D6IWB8, LOC103631838, A0A1D6JRL3, A0A1D6KPI8, A0A1D6L0I2, A0A1D6LKB6, A0A1D6M3J7, A0A1D6MBY0, A0A1D6NH18, A0A1D6NYR6, Pco118636, A0A1D6Q4P2, B4F8A5_MAIZE, Cl18247_1, B4FCB2_MAIZE, B6U4G9_MAIZE, PHD3, PHD33, B8A016_MAIZE, C0PER6_MAIZE, C4J5Y6_MAIZE, K7UIW6_MAIZE, K7VL39_MAIZE
Set1C/COMPASS complex, and Negative regulation of protein acetylation: A0A096SER1, Pco061382, A0A1D6F6X7, A0A1D6F7Y7, A0A1D6FGS6, A0A1D6G0P9, A0A1D6HR75, A0A1D6I0U5, A0A1D6I3R9, LOC103632934, LOC103642258, A0A1D6IWB8, A0A1D6JRL3, A0A1D6L0I2, A0A1D6LKB6, A0A1D6M3J7, A0A1D6MBY0, A0A1D6NH18, A0A1D6NYR6, Pco118636, A0A1D6Q4P2, B4F8A5_MAIZE, B4FCB2_MAIZE, B6U4G9_MAIZE, PHD3, PHD33, C0PER6_MAIZE, C4J5Y6_MAIZE, K7UIW6_MAIZE
Set1C/COMPASS complex, and Cytidine to uridine editing: A0A096SER1, A0A1D6F6X7, A0A1D6F7Y7, A0A1D6FGS6, A0A1D6G0P9, A0A1D6HR75, A0A1D6I0U5, LOC103632934, LOC103642258, A0A1D6JRL3, A0A1D6M3J7, A0A1D6MBY0, A0A1D6NH18, A0A1D6NYR6, Pco118636, A0A1D6Q4P2, B4F8A5_MAIZE, B4FCB2_MAIZE, B6U4G9_MAIZE, PHD3, PHD33, C0PER6_MAIZE, C4J5Y6_MAIZE
Set1C/COMPASS complex, and Cytidine to uridine editing: A0A096SER1, A0A1D6F6X7, A0A1D6F7Y7, A0A1D6FGS6, A0A1D6G0P9, A0A1D6HR75, A0A1D6I0U5, LOC103642258, A0A1D6JRL3, A0A1D6M3J7, A0A1D6MBY0, A0A1D6NYR6, Pco118636, A0A1D6Q4P2, B4F8A5_MAIZE, B6U4G9_MAIZE, C0PER6_MAIZE, C4J5Y6_MAIZE
Set1C/COMPASS complex, and Cytidine to uridine editing: A0A096SER1, A0A1D6F7Y7, A0A1D6HR75, LOC103642258, A0A1D6JRL3, A0A1D6M3J7, A0A1D6MBY0, A0A1D6NYR6, Pco118636, B4F8A5_MAIZE, B6U4G9_MAIZE, C0PER6_MAIZE, C4J5Y6_MAIZE
Mixed, incl. Histone methyltransferase complex subunit ASH2, and Histone-lysine N-methyltransferase Set1-like: A0A096SER1, A0A1D6F7Y7, A0A1D6HR75, LOC103642258, A0A1D6JRL3, A0A1D6MBY0, C4J5Y6_MAIZE
COMPASS component Swd2/WDR82, and SPRY domain: A0A1D6M3J7, A0A1D6NYR6, Pco118636, B4F8A5_MAIZE, B6U4G9_MAIZE, C0PER6_MAIZE
BTB/POZ domain-containing protein, and N-glycan antennae elongation in the medial/trans-Golgi: A0A1D6EPI9, LOC103631838, A0A1D6KPI8, Cl18247_1, B8A016_MAIZE, K7VL39_MAIZE
Histone H2A conserved site, and Histone H2B: A0A1D6F6G2, A0A1D6LL45, A0A1D6NYH3, B4FCM8_MAIZE, Gpm81a, B4FZ86_MAIZE, B6T1G5_MAIZE, H2A_MAIZE
Mixed, incl. mRNA cap binding, and Response to maltose: LOC100502419, A0A1D6J5G8, A0A1D6LII6, Pco079824, B6SYA1_MAIZE, TIDP3728
Transcriptional Regulation by E2F6, and Methylated histone binding: Pco140761, A0A1D6FSN7, A0A1D6G529, Si946043h04a, A0A1D6GVJ7, A0A1D6H0S8, A0A1D6HTQ2, A0A1D6IUR4, A0A1D6J7L2, A0A1D6JBW1, LOC100278544, A0A1D6KQK3, A0A1D6KWU3, LOC103643715, A0A1D6L3N1, LOC100284587, A0A1D6MRL7, A0A1D6MTT7, A0A1D6MV64, A0A1D6N2D3, A0A1D6N3P8, A0A1D6N9I9, A0A1D6Q8C2, A0A1D6QD93, A0A1D6QNI9, A0A1X7YHZ6, B4FZC1_MAIZE, C0P3Y2_MAIZE
Transcriptional Regulation by E2F6, and Protein LAX PANICLE 2-like: A0A1D6FSN7, Si946043h04a, A0A1D6GVJ7, A0A1D6H0S8, A0A1D6HTQ2, A0A1D6IUR4, A0A1D6J7L2, A0A1D6JBW1, LOC100278544, A0A1D6KQK3, LOC103643715, A0A1D6L3N1, LOC100284587, A0A1D6MRL7, A0A1D6MTT7, A0A1D6MV64, A0A1D6N2D3, A0A1D6N3P8, A0A1D6N9I9, A0A1D6QD93, A0A1X7YHZ6, B4FZC1_MAIZE, C0P3Y2_MAIZE
Transcriptional Regulation by E2F6, and Methylated histone binding: A0A1D6FSN7, Si946043h04a, A0A1D6GVJ7, A0A1D6H0S8, A0A1D6HTQ2, A0A1D6J7L2, A0A1D6JBW1, A0A1D6KQK3, LOC103643715, A0A1D6L3N1, LOC100284587, A0A1D6MRL7, A0A1D6MV64, A0A1D6N3P8, A0A1D6N9I9, A0A1D6QD93, A0A1X7YHZ6, C0P3Y2_MAIZE
E3 ubiquitin protein ligase DRIP1-like, and Putative E3 ubiquitin-protein ligase RING1a/b: Si946043h04a, A0A1D6GVJ7, A0A1D6H0S8, A0A1D6HTQ2, A0A1D6JBW1, A0A1D6KQK3, A0A1D6L3N1, LOC100284587, A0A1D6MRL7, A0A1D6MV64, A0A1D6N9I9, A0A1X7YHZ6
E3 ubiquitin protein ligase DRIP1-like, and Putative E3 ubiquitin-protein ligase RING1a/b: A0A1D6GVJ7, A0A1D6HTQ2, A0A1D6L3N1, A0A1D6MRL7, A0A1D6N9I9, A0A1X7YHZ6
Mixed, incl. DNA replication-dependent chromatin assembly, and Constitutive heterochromatin assembly: A0A1D6FAJ1, A0A1D6FI95, A0A1D6FJU4, A0A1D6G362, A0A1D6G899, LOC103626054, A0A1D6GSL2, A0A1D6H0S6, A0A1D6HUB6, LOC103632188, A0A1D6I2M2, A0A1D6L1A9, A0A1D6L4G2, A0A1D6L7M5, A0A1D6LGT5, A0A1D6LIY6, A0A1D6MI05, LOC103650893, A0A1D6NAP7, A0A1D6P0H1, A0A1D6P0T2, A0A1D6P192, A0A1D6PU21, A0A1D6Q0W3, A0A1D6Q399, A0A1D6Q874, A0A1D6QRG9, A0A1Q1A8G6, B4FIA4_MAIZE, Umc2323, K7TKF8_MAIZE, K7UX39_MAIZE, K7V8X9_MAIZE, K7VAA3_MAIZE, HIRA_MAIZE, H4, HAT1
Mixed, incl. Constitutive heterochromatin assembly, and Chromatin remodeling at centromere: A0A1D6FAJ1, A0A1D6FI95, A0A1D6FJU4, A0A1D6G362, LOC103626054, A0A1D6HUB6, A0A1D6I2M2, A0A1D6L1A9, A0A1D6NAP7, A0A1D6P0H1, A0A1D6P0T2, A0A1D6P192, A0A1D6PU21, A0A1D6Q0W3, A0A1D6Q399, A0A1D6Q874, A0A1D6QRG9, A0A1Q1A8G6, K7TKF8_MAIZE, K7V8X9_MAIZE, H4, HAT1
Mixed, incl. Constitutive heterochromatin assembly, and Histone H4: A0A1D6FI95, A0A1D6FJU4, A0A1D6G362, LOC103626054, A0A1D6HUB6, A0A1D6L1A9, A0A1D6P192, A0A1D6PU21, A0A1D6Q0W3, A0A1D6Q874, A0A1D6QRG9, A0A1Q1A8G6, K7TKF8_MAIZE, K7V8X9_MAIZE, H4, HAT1
Mixed, incl. Constitutive heterochromatin assembly, and Histone H4: A0A1D6FJU4, A0A1D6G362, A0A1D6L1A9, A0A1D6P192, A0A1Q1A8G6, H4
Mixed, incl. Constitutive heterochromatin assembly, and Protein of unknown function DUF3615: A0A1D6FI95, A0A1D6HUB6, A0A1D6PU21, A0A1D6QRG9, K7TKF8_MAIZE, K7V8X9_MAIZE
Mixed, incl. CAF-1 complex, and Histone chaperone ASF1-like: A0A1D6G899, A0A1D6H0S6, LOC103632188, A0A1D6L4G2, A0A1D6LGT5, A0A1D6MI05, LOC103650893, B4FIA4_MAIZE, Umc2323, K7UX39_MAIZE, K7VAA3_MAIZE, HIRA_MAIZE
Histone chaperone ASF1-like, and HIR complex: A0A1D6L4G2, A0A1D6MI05, Umc2323, K7UX39_MAIZE, HIRA_MAIZE
CAF-1 complex: A0A1D6G899, LOC103632188, LOC103650893, B4FIA4_MAIZE, K7VAA3_MAIZE
Mixed, incl. ARC6, IMS domain, and Eukaryotic translation initiation factor 3 subunit I: LOC103648258, Eif3, LOC100272475, A0A1D6GPF1, A0A1D6QTI0
Mixed, incl. Histone-lysine N-methyltransferase, SET2, plant, and SET domain: Sdg110a, A0A1D6IAB0, A0A1D6IYK8, B4FEA1_MAIZE, B4FVH7_MAIZE, C4IZK2_MAIZE
Acidic leucine-rich nuclear phosphoprotein 32, and NAP-like superfamily: LOC100286286, B6SQ88_MAIZE, C0PGS3_MAIZE, K7UU03_MAIZE, nfa103
Mixed, incl. Ino80 complex, and High mobility group protein HMGB, plant: A0A1D6E7U7, A0A1D6EEP5, Cl17367_1(196), Pco072737a, A0A1D6EZ81, LOC100383901, LOC103636031, A0A1D6G101, A0A1D6GA59, A0A1D6GEV9, A0A1D6GQJ3, A0A1D6HFM2, Pco127746, A0A1D6IAX2, A0A1D6IHB6, A0A1D6IP58, A0A1D6IZZ8, LOC103642087, A0A1D6K0Z3, A0A1D6K386, A0A1D6KHG4, Cl29544_1a, LOC100193885, A0A1D6LMN4, A0A1D6MQB6, A0A1D6NXU7, A0A1D6PA70, A0A1D6PUW3, A0A1D6PZK5, A0A1D6QAM9, A0A1D6QTY2, B6SMU9_MAIZE, C4JBR0_MAIZE, K7TYE5_MAIZE, K7VI52_MAIZE
Ino80 complex, and High mobility group protein HMGB, plant: A0A1D6E7U7, A0A1D6EEP5, Cl17367_1(196), Pco072737a, A0A1D6EZ81, LOC100383901, LOC103636031, A0A1D6G101, A0A1D6GEV9, A0A1D6GQJ3, Pco127746, A0A1D6IAX2, A0A1D6IHB6, A0A1D6IZZ8, LOC103642087, A0A1D6K0Z3, A0A1D6K386, A0A1D6KHG4, Cl29544_1a, LOC100193885, A0A1D6LMN4, A0A1D6MQB6, A0A1D6PA70, A0A1D6PUW3, A0A1D6PZK5, A0A1D6QAM9, A0A1D6QTY2, B6SMU9_MAIZE, C4JBR0_MAIZE, K7VI52_MAIZE
Ino80 complex, and Protein time for coffee: A0A1D6EEP5, Cl17367_1(196), A0A1D6EZ81, LOC100383901, A0A1D6G101, A0A1D6GEV9, A0A1D6GQJ3, Pco127746, A0A1D6IAX2, A0A1D6IHB6, A0A1D6IZZ8, LOC103642087, A0A1D6K0Z3, A0A1D6K386, A0A1D6KHG4, Cl29544_1a, LOC100193885, A0A1D6PA70, A0A1D6PUW3, A0A1D6PZK5, A0A1D6QAM9, A0A1D6QTY2, B6SMU9_MAIZE, C4JBR0_MAIZE, K7VI52_MAIZE
Ino80 complex, and Protein time for coffee: A0A1D6EEP5, Cl17367_1(196), LOC100383901, A0A1D6GEV9, A0A1D6GQJ3, Pco127746, A0A1D6IHB6, A0A1D6IZZ8, A0A1D6K0Z3, A0A1D6K386, Cl29544_1a, LOC100193885, A0A1D6PA70, A0A1D6PUW3, A0A1D6PZK5, A0A1D6QAM9, A0A1D6QTY2, B6SMU9_MAIZE, C4JBR0_MAIZE, K7VI52_MAIZE
Mixed, incl. INO80 complex, subunit Ies2, and DBINO domain: A0A1D6EEP5, Cl17367_1(196), LOC100383901, A0A1D6GEV9, A0A1D6GQJ3, A0A1D6IZZ8, A0A1D6K0Z3, A0A1D6K386, Cl29544_1a, A0A1D6PA70, A0A1D6QAM9, A0A1D6QTY2, B6SMU9_MAIZE, C4JBR0_MAIZE, K7VI52_MAIZE
Mixed, incl. DBINO domain, and INO80 complex subunit B-like conserved region: A0A1D6EEP5, Cl17367_1(196), LOC100383901, A0A1D6GEV9, A0A1D6IZZ8, A0A1D6K386, A0A1D6PA70, A0A1D6QTY2, B6SMU9_MAIZE, C4JBR0_MAIZE
Mixed, incl. Vps72/YL1, C-terminal, and RuvB-like, AAA-lid domain: A0A1D6EEP5, Cl17367_1(196), LOC100383901, A0A1D6QTY2, B6SMU9_MAIZE
ATP-dependent chromatin remodeler activity, and Protein DEK: A0A1D6E5M7, A0A1D6EP63, A0A1D6EPM8, Cha101, A0A1D6FI97, A0A1D6FIP6, LOC103636005, LOC100502292, A0A1D6HAL6, Pco140653a, A0A1D6JRU7, A0A1D6K5L9, LOC103645297, A0A1D6KWP0, Chr101a, A0A1D6L2X1, A0A1D6MP29, A0A1D6N124, A0A1D6N2N9, A0A1D6N9P6, A0A1D6NSL1, A0A1D6NY63, A0A1D6PF44, A0A1D6PMM2, A0A1D6PX40, A0A1D6Q2S8, A0A1D6Q2S9, Nfe101, A0A1D6Q6A0, B4FY36_MAIZE, B6U0W1_MAIZE, D7NLB0_MAIZE, K7US99_MAIZE
ATP-dependent chromatin remodeler activity, and Protein DEK: A0A1D6EP63, Cha101, A0A1D6FIP6, LOC103636005, LOC100502292, A0A1D6HAL6, Pco140653a, A0A1D6K5L9, A0A1D6KWP0, Chr101a, A0A1D6L2X1, A0A1D6N124, A0A1D6N2N9, A0A1D6N9P6, A0A1D6NSL1, A0A1D6NY63, A0A1D6PF44, A0A1D6PMM2, A0A1D6Q2S8, A0A1D6Q2S9, Nfe101, A0A1D6Q6A0, D7NLB0_MAIZE
SNF2, N-terminal, and Protein DEK: Cha101, A0A1D6FIP6, LOC103636005, LOC100502292, Chr101a, A0A1D6N124, A0A1D6N2N9, A0A1D6NY63, A0A1D6PF44, A0A1D6PMM2, A0A1D6Q2S8, A0A1D6Q2S9, Nfe101, A0A1D6Q6A0, D7NLB0_MAIZE
Mixed, incl. Transposition, RNA-mediated, and Protein DEK: Cha101, LOC103636005, LOC100502292, A0A1D6N2N9, A0A1D6PMM2, Nfe101, D7NLB0_MAIZE
Sulfite exporter TauE/SafE: A0A1D6EP63, A0A1D6HAL6, Pco140653a, A0A1D6L2X1, A0A1D6N9P6
